Phenylalanine, tyrosine and tryptophan biosynthesis - Chitinimonas arctica
KEGG pathway cari00400
Organism: Chitinimonas arctica (Prokaryotes > Bacteria > Betaproteobacteria > Chitinimonas)
Derived from the reference map by orthology, which does not show that the pathway is active here.
Class: Metabolism > Amino acid metabolism

Shikimate pathway, phosphoenolpyruvate + erythrose-4P => chorismate (module M00022, complete in this genome):
Step 1: Phosphoenolpyruvate + D-Erythrose 4-phosphate => 2-Dehydro-3-deoxy-D-arabino-heptonate 7-phosphate. Phosphoenolpyruvate + D-Erythrose 4-phosphate + H2O <=> 2-Dehydro-3-deoxy-D-arabino-heptonate 7-phosphate + Orthophosphate (R01826, EC 2.5.1.54). Catalysed by 3-deoxy-7-phosphoheptulonate synthase: aroG (FNU76_11710), FNU76_20195; 3-deoxy-7-phosphoheptulonate synthase: aroF (FNU76_18125).
Step 2: 2-Dehydro-3-deoxy-D-arabino-heptonate 7-phosphate => 3-Dehydroquinate. 2-Dehydro-3-deoxy-D-arabino-heptonate 7-phosphate <=> 3-Dehydroquinate + Orthophosphate (R03083, EC 4.2.3.4). Catalysed by 3-dehydroquinate synthase: aroB (FNU76_09665).
Step 3: 3-Dehydroquinate <=> 3-Dehydroshikimate. 3-Dehydroquinate <=> 3-Dehydroshikimate + H2O (R03084, EC 4.2.1.10). Catalysed by 3-dehydroquinate dehydratase II: aroQ (FNU76_14520).
Step 4: 3-Dehydroshikimate <=> Shikimate. Shikimate + NADP+ <=> 3-Dehydroshikimate + NADPH + H+ (R02413, EC 1.1.1.25). Catalysed by shikimate dehydrogenase: aroE (FNU76_13170).
Step 5: Shikimate => Shikimate 3-phosphate. ATP + Shikimate <=> ADP + Shikimate 3-phosphate (R02412, EC 2.7.1.71). Catalysed by shikimate kinase: FNU76_09670.
Step 6: Shikimate 3-phosphate <=> 5-O-(1-Carboxyvinyl)-3-phosphoshikimate. Phosphoenolpyruvate + Shikimate 3-phosphate <=> Orthophosphate + 5-O-(1-Carboxyvinyl)-3-phosphoshikimate (R03460, EC 2.5.1.19). Catalysed by 3-phosphoshikimate 1-carboxyvinyltransferase: aroA (FNU76_18055).
Step 7: 5-O-(1-Carboxyvinyl)-3-phosphoshikimate => Chorismate. 5-O-(1-Carboxyvinyl)-3-phosphoshikimate <=> Chorismate + Orthophosphate (R01714, EC 4.2.3.5). Catalysed by chorismate synthase: aroC (FNU76_21530).

Tryptophan biosynthesis, chorismate => tryptophan (module M00023, complete in this genome):
Step 1: Chorismate => Anthranilate. Chorismate + Ammonia <=> Anthranilate + Pyruvate + H2O (R00985, EC 4.1.3.27). Catalysed by anthranilate synthase component I: FNU76_02210; anthranilate synthase component II: FNU76_02545. Alternatively: Chorismate + L-Glutamine <=> Anthranilate + Pyruvate + L-Glutamate (R00986, EC 4.1.3.27). Catalysed by anthranilate synthase component I: FNU76_02210; anthranilate synthase component II: FNU76_02545.
Step 2: Anthranilate <=> N-(5-Phospho-D-ribosyl)anthranilate. N-(5-Phospho-D-ribosyl)anthranilate + Diphosphate <=> Anthranilate + 5-Phospho-alpha-D-ribose 1-diphosphate (R01073, EC 2.4.2.18). Catalysed by anthranilate phosphoribosyltransferase: trpD (FNU76_02555).
Step 3: N-(5-Phospho-D-ribosyl)anthranilate <=> 1-(2-Carboxyphenylamino)-1-deoxy-D-ribulose 5-phosphate (R03509, EC 5.3.1.24). Catalysed by phosphoribosylanthranilate isomerase: FNU76_02640.
Step 4: 1-(2-Carboxyphenylamino)-1-deoxy-D-ribulose 5-phosphate <=> Indoleglycerol phosphate. 1-(2-Carboxyphenylamino)-1-deoxy-D-ribulose 5-phosphate <=> Indoleglycerol phosphate + CO2 + H2O (R03508, EC 4.1.1.48). Catalysed by indole-3-glycerol phosphate synthase: trpC (FNU76_02560).
Step 5: Indoleglycerol phosphate <=> L-Tryptophan. L-Serine + Indoleglycerol phosphate <=> L-Tryptophan + D-Glyceraldehyde 3-phosphate + H2O (R02722, EC 4.2.1.20). Catalysed by tryptophan synthase alpha chain: FNU76_02630; tryptophan synthase beta chain: trpB (FNU76_02635).

Tyrosine biosynthesis, chorismate => HPP => tyrosine (module M00025, partly present):
Step 1: Chorismate <=> Prephenate (R01715, EC 5.4.99.5). Catalysed by chorismate mutase / prephenate dehydratase: pheA (FNU76_17805).
Step 2: Prephenate <=> 3-(4-Hydroxyphenyl)pyruvate. Prephenate + NAD+ <=> 3-(4-Hydroxyphenyl)pyruvate + CO2 + NADH + H+ (R01728, EC 1.3.1.12). Catalysed by prephenate dehydrogenase: FNU76_18135.
Step 3: 3-(4-Hydroxyphenyl)pyruvate <=> L-Tyrosine. L-Tyrosine + 2-Oxoglutarate <=> 3-(4-Hydroxyphenyl)pyruvate + L-Glutamate (R00734, EC 2.6.1.1, 2.6.1.9). Catalysed by aspartate aminotransferase: FNU76_16710; aspartate aminotransferase: FNU76_04530; histidinol-phosphate aminotransferase: FNU76_09005.

Further reactions:
- Prephenate => Phenylpyruvate. Prephenate <=> Phenylpyruvate + H2O + CO2 (R01373, EC 4.2.1.51). Catalysed by chorismate mutase / prephenate dehydratase: pheA.
- Phenylpyruvate <=> L-Phenylalanine. L-Phenylalanine + 2-Oxoglutarate <=> Phenylpyruvate + L-Glutamate (R00694, EC 2.6.1.1, 2.6.1.9). Catalysed by aspartate aminotransferase: FNU76_16710; aspartate aminotransferase: FNU76_04530; histidinol-phosphate aminotransferase: FNU76_09005.
- L-Arogenate => L-Phenylalanine. L-Arogenate <=> L-Phenylalanine + H2O + CO2 (R00691, EC 4.2.1.51). Catalysed by chorismate mutase / prephenate dehydratase: pheA.
- Indoleglycerol phosphate <=> Indole. Indoleglycerol phosphate <=> Indole + D-Glyceraldehyde 3-phosphate (R02340, EC 4.2.1.20). Catalysed by tryptophan synthase alpha chain: FNU76_02630; tryptophan synthase beta chain: trpB.
- Indole => L-Tryptophan. L-Serine + Indole <=> L-Tryptophan + H2O (R00674, EC 4.2.1.20). Catalysed by tryptophan synthase alpha chain: FNU76_02630; tryptophan synthase beta chain: trpB.
- L-Phenylalanine => L-Tyrosine. Tetrahydrobiopterin + L-Phenylalanine + Oxygen <=> Dihydrobiopterin + L-Tyrosine + H2O (R01795, EC 1.14.16.1). Catalysed by phenylalanine-4-hydroxylase: FNU76_18275.

Compounds on the reference map, across all species:
Phosphoenolpyruvate; L-Tryptophan; L-Phenylalanine; L-Tyrosine; Anthranilate; 5-Phospho-alpha-D-ribose 1-diphosphate; Phenylpyruvate; 3,4-Dihydroxybenzoate; Chorismate; Prephenate; D-Erythrose 4-phosphate; Quinate; D-Fructose 1,6-bisphosphate; L-Aspartate 4-semialdehyde; Indole; Shikimate; 3-Hydroxybenzoate; L-Arogenate; 3-Dehydroquinate; D-Fructose 1-phosphate; 3-(4-Hydroxyphenyl)pyruvate; 5-O-(1-Carboxyvinyl)-3-phosphoshikimate; 1-(2-Carboxyphenylamino)-1-deoxy-D-ribulose 5-phosphate; 3-Dehydroshikimate; Shikimate 3-phosphate; Indoleglycerol phosphate; N-(5-Phospho-D-ribosyl)anthranilate; 2-Dehydro-3-deoxy-D-arabino-heptonate 7-phosphate; 6-Deoxy-5-ketofructose 1-phosphate; 2-Amino-3,7-dideoxy-D-threo-hept-6-ulosonic acid; L-Homophenylalanine; 2-Oxo-4-phenylbutyric acid; 2-Benzylmalic acid; 3-Benzylmalic acid; (4R,5R)-4,5-Dihydroxycyclohexa-1(6),2-diene-1-carboxylate

Modules complete in this genome:
- Shikimate pathway, phosphoenolpyruvate + erythrose-4P => chorismate (M00022)
- Tryptophan biosynthesis, chorismate => tryptophan (M00023)

Related pathways:
- Glycolysis / Gluconeogenesis; Pentose phosphate pathway; Ubiquinone and other terpenoid-quinone biosynthesis; Tyrosine metabolism; Phenylalanine metabolism; Benzoate degradation; Tryptophan metabolism; Carbon fixation by Calvin cycle; Folate biosynthesis; Biosynthesis of siderophore group nonribosomal peptides
